AGORA2 Rhodococcus erythropolis BG43: Purine synthesis
Organism: Rhodococcus erythropolis BG43
12 reactions and 13 genes.

1. adenylsuccinate lyase (ADSL1r), EC 4.3.2.2
   N6-(1,2-Dicarboxyethyl)-AMP ⇌ AMP + Fumarate  (cytosol)
   Genes: Rhodococcus_erythropolis_BG43__.RAST.CDS.988
   Rhea 16856; KEGG R01083; MetaNetX MNXR95493

2. adenylosuccinate lyase (ADSL2r), EC 4.3.2.2
   (S)-2-[5-Amino-1-(5-phospho-D-ribosyl)imidazole-4-carboxamido]succinate ⇌ 5-Amino-1-(5-Phospho-D-ribosyl)imidazole-4-carboxamide + Fumarate  (cytosol)
   Genes: Rhodococcus_erythropolis_BG43__.RAST.CDS.988
   MetaNetX MNXR95494

3. Phosphoribosylaminoimidazolecarboxamide Formyltransferase (AICART), EC 2.1.2.3
   10-Formyltetrahydrofolate + 5-Amino-1-(5-Phospho-D-ribosyl)imidazole-4-carboxamide ⇌ 5-Formamido-1-(5-phospho-D-ribosyl)imidazole-4-carboxamide + 5,6,7,8-Tetrahydrofolate  (cytosol)
   Genes: Rhodococcus_erythropolis_BG43__.RAST.CDS.4290 and Rhodococcus_erythropolis_BG43__.RAST.CDS.4290
   Rhea 22195; KEGG R04560; MetaNetX MNXR95639

4. IMP Cyclohydrolase (IMPC), EC 2.1.2.3, 3.5.4.10
   H2O + IMP ⇌ 5-Formamido-1-(5-phospho-D-ribosyl)imidazole-4-carboxamide  (cytosol)
   Genes: Rhodococcus_erythropolis_BG43__.RAST.CDS.4290 and Rhodococcus_erythropolis_BG43__.RAST.CDS.4290
   Rhea 18448; KEGG R01127; MetaNetX MNXR100783

5. Glutamine Phosphoribosyldiphosphate Amidotransferase (GLUPRT), EC 2.4.2.14
   L-glutamine + H2O + 5-Phospho-alpha-D-ribose 1-diphosphate → L-glutamate + Diphosphate + 5-Phospho-beta-D-ribosylamine  (cytosol)
   Genes: Rhodococcus_erythropolis_BG43__.RAST.CDS.4770
   Rhea 14908; KEGG R01072; MetaNetX MNXR100287

6. phosphoribosylglycinamide synthetase (PRAGS), EC 6.3.4.13
   ATP + Glycine + 5-Phospho-beta-D-ribosylamine → ADP + N1-(5-Phospho-D-ribosyl)glycinamide + H+ + phosphate  (cytosol)
   Genes: Rhodococcus_erythropolis_BG43__.RAST.CDS.975
   MetaNetX MNXR69784

7. phosphoribosylglycinamide formyltransferase, irreversible (GARFTi), EC 2.1.2.2
   10-Formyltetrahydrofolate + N1-(5-Phospho-D-ribosyl)glycinamide → N2-Formyl-N1-(5-phospho-D-ribosyl)glycinamide + H+ + 5,6,7,8-Tetrahydrofolate  (cytosol)
   Genes: Rhodococcus_erythropolis_BG43__.RAST.CDS.4291
   MetaNetX MNXR2551

8. Phosphoribosylformylglycinamidine Synthase (PRFGS), EC 6.3.5.3
   ATP + N2-Formyl-N1-(5-phospho-D-ribosyl)glycinamide + L-glutamine + H2O → ADP + 2-(Formamido)-N1-(5-phospho-D-ribosyl)acetamidine + L-glutamate + H+ + phosphate  (cytosol)
   Genes: Rhodococcus_erythropolis_BG43__.RAST.CDS.4774 and Rhodococcus_erythropolis_BG43__.RAST.CDS.1009 and Rhodococcus_erythropolis_BG43__.RAST.CDS.1010
   MetaNetX MNXR103165

9. phosphoribosylaminoimidazole synthase (PRAIS), EC 6.3.3.1
   ATP + 2-(Formamido)-N1-(5-phospho-D-ribosyl)acetamidine → ADP + 5-amino-1-(5-phospho-D-ribosyl)imidazole + 2 H+ + phosphate  (cytosol)
   Genes: Rhodococcus_erythropolis_BG43__.RAST.CDS.4766
   MetaNetX MNXR103157

10. Phosphoribosylaminoimidazole carboxylase (AIRC4), EC 4.1.1.21
   5-amino-1-(5-phospho-D-ribosyl)imidazole + ATP + Bicarbonate → 5-amino-1-(5-phospho-D-ribosyl)imidazole-4-carboxylate + ADP + H+ + phosphate  (cytosol)
   Genes: Rhodococcus_erythropolis_BG43__.RAST.CDS.2153 and Rhodococcus_erythropolis_BG43__.RAST.CDS.2152
   MetaNetX MNXR79878

11. phosphoribosylaminoimidazolesuccinocarboxamide synthase (PRASCSi), EC 6.3.2.6
   5-amino-1-(5-phospho-D-ribosyl)imidazole-4-carboxylate + L-aspartate + ATP → (S)-2-[5-Amino-1-(5-phospho-D-ribosyl)imidazole-4-carboxamido]succinate + ADP + H+ + phosphate  (cytosol)
   Genes: Rhodococcus_erythropolis_BG43__.RAST.CDS.996
   MetaNetX MNXR103158

12. GAR transformylase-T (GART), EC 2.1.2.-
   ATP + Formate + N1-(5-Phospho-D-ribosyl)glycinamide → ADP + N2-Formyl-N1-(5-phospho-D-ribosyl)glycinamide + H+ + phosphate  (cytosol)
   Genes: Rhodococcus_erythropolis_BG43__.RAST.CDS.1454
   MetaNetX MNXR2552